Malonyl-CoA biosynthesis in Aspergillus leporis

Class: Lipid metabolism. Proteins placed by automatic annotation (unreviewed entries).

Sub-pathway: malonyl-CoA from acetyl-CoA
Step 1 of 1: biotin carboxylase (EC 6.3.4.14); acetyl-CoA carboxylase (EC 6.4.1.2). Genes: BDV29DRAFT_111392 (A0A5N5XE62)
  N(6)-biotinyl-L-lysyl-[protein] + hydrogencarbonate + ATP = N(6)-carboxybiotinyl-L-lysyl-[protein] + ADP + phosphate + H(+) [RHEA:13501]
  hydrogencarbonate + acetyl-CoA + ATP = malonyl-CoA + ADP + phosphate + H(+) [RHEA:11308]
